Protoheme biosynthesis in Propionibacterium ruminifibrarum

Class: Porphyrin-containing compound metabolism. Proteins placed by automatic annotation (unreviewed entries).

Member: coproporphyrinogen III oxidase (coproporphyrin-forming) (EC 1.3.3.15). Genes: PROPJV5_1126 (A0A375I281)
  coproporphyrinogen III + 3 O2 = coproporphyrin III + 3 H2O2 [RHEA:43436]
Member: coproporphyrin ferrochelatase (EC 4.99.1.9). Genes: cpfC (PROPJV5_1125, A0A375I432)
  Fe-coproporphyrin III + 2 H(+) = coproporphyrin III + Fe(2+) [RHEA:49572]
